Valine, leucine, and isoleucine metabolism in Desulfovibrio alkalitolerans DSM 16529
Subsystem of EMBL GEMs Desulfovibrio alkalitolerans DSM 16529, a genome-scale metabolic model of Desulfovibrio alkalitolerans DSM 16529. It holds 15 reactions and 14 genes.
The model file names no subsystems; reactions are grouped by the subsystem or pathway that their identifiers have in BiGG, VMH, KEGG or MetaCyc, so a group may be only a fragment of its pathway.

1. 2-aceto-2-hydroxybutanoate synthase, EC 2.2.1.6
   2-Oxobutanoate + H+ + Pyruvate => (S)-2-Aceto-2-hydroxybutanoate + CO2  (cytosol)
   Genes: (WP_020885483.1 and WP_020887631.1) or (WP_020887202.1 and WP_020887203.1) or (WP_020887588.1 and WP_020887631.1) or (WP_020887631.1 and WP_020887632.1)

2. Ketol-acid reductoisomerase (2-Acetolactate), EC 1.1.1.86
   (S)-2-Aceto-2-hydroxybutanoate + H+ + NADPH <=> (R)-2,3-Dihydroxy-3-methylpentanoate + NADP+  (cytosol)
   Genes: WP_020887633.1

3. Dihydroxy-acid dehydratase (2,3-dihydroxy-3-methylpentanoate), EC 4.2.1.9
   (R)-2,3-Dihydroxy-3-methylpentanoate => (S)-3-Methyl-2-oxopentanoate + H2O  (cytosol)
   Genes: WP_020885583.1

4. Isoleucine transaminase, EC 2.6.1.42
   2-Oxoglutarate + L-Isoleucine <=> (S)-3-Methyl-2-oxopentanoate + L-Glutamate  (cytosol)
   Genes: WP_020886191.1 or WP_020886624.1

5. Leucine transaminase, EC 2.6.1.67
   2-Oxoglutarate + L-Leucine <=> 4-Methyl-2-oxopentanoate + L-Glutamate  (cytosol)
   Genes: WP_020886624.1

6. Leucine transaminase (irreversible), EC 2.6.1.67
   4-Methyl-2-oxopentanoate + L-Glutamate => 2-Oxoglutarate + L-Leucine  (cytosol)
   Genes: WP_020886191.1

7. Valine transaminase, EC 2.6.1.6
   2-Oxoglutarate + L-Valine <=> 3-Methyl-2-oxobutanoate + L-Glutamate  (cytosol)
   Genes: WP_020886191.1 or WP_020886624.1

8. 2-isopropylmalate synthase, EC 2.3.3.13
   3-Methyl-2-oxobutanoate + Acetyl-CoA + H2O => 3-Carboxy-3-hydroxy-4-methylpentanoate + CoA + H+  (cytosol)
   Genes: WP_020886615.1

9. 2-isopropylmalate hydratase, EC 4.2.1.33
   2-Isopropylmaleate + H2O <=> 3-Carboxy-3-hydroxy-4-methylpentanoate  (cytosol)
   Genes: WP_020886616.1 and WP_020886617.1

10. Acetolactate synthase, EC 2.2.1.6
   H+ + 2 Pyruvate => (S)-2-Acetolactate + CO2  (cytosol)
   Genes: (WP_020885483.1 and WP_020887631.1) or (WP_020887202.1 and WP_020887203.1) or (WP_020887588.1 and WP_020887631.1) or (WP_020887631.1 and WP_020887632.1)

11. Ketol-acid reductoisomerase (2,3-dihydroxy-3-methylbutanoate), EC 1.1.1.86
   (R)-2,3-Dihydroxy-3-methylbutanoate + NADP+ <=> (S)-2-Acetolactate + H+ + NADPH  (cytosol)
   Genes: WP_020887633.1

12. Dihydroxy-acid dehydratase (2,3-dihydroxy-3-methylbutanoate), EC 4.2.1.9
   (R)-2,3-Dihydroxy-3-methylbutanoate => 3-Methyl-2-oxobutanoate + H2O  (cytosol)
   Genes: WP_020885583.1

13. 3-isopropylmalate dehydrogenase, EC 1.1.1.85
   3-Carboxy-2-hydroxy-4-methylpentanoate + NAD+ => 3-Carboxy-4-methyl-2-oxopentanoate + H+ + NADH  (cytosol)
   Genes: WP_020886618.1

14. 2-Oxo-4-methyl-3-carboxypentanoate decarboxylation, EC 1.1.1.85
   3-Carboxy-4-methyl-2-oxopentanoate + H+ => 4-Methyl-2-oxopentanoate + CO2  (cytosol)
   Genes: WP_020886618.1 (can also be spontaneous)

15. 3-isopropylmalate dehydratase, EC 4.2.1.33
   3-Carboxy-2-hydroxy-4-methylpentanoate <=> 2-Isopropylmaleate + H2O  (cytosol)
   Genes: WP_020886616.1 and WP_020886617.1

Genes: WP_020885483.1, WP_020887631.1, WP_020887202.1, WP_020887203.1, WP_020887588.1, WP_020887632.1, WP_020885583.1, WP_020886191.1, WP_020886624.1, WP_020886618.1, WP_020886616.1, WP_020886617.1, WP_020886615.1, WP_020887633.1